Pathway: Streptomycin biosynthesis - Phocoenobacter skyensis
KEGG pathway psky00521
Organism: Phocoenobacter skyensis (Prokaryotes > Bacteria > other Gammaproteobacteria > Phocoenobacter)
Genes are placed on KEGG's reference pathway by orthology. The organism may not use every step.
Class: Metabolism > Biosynthesis of other secondary metabolites

Streptomycin is an aminocyclitol-aminoglycoside antibiotic produced by Streptomyces griseus. Streptomycin consists of aminocyclitol (streptidine), 6-deoxyhexose (streptose), and N-methyl-L-glucosamine moieties, which are formed by independent biosynthetic pathways. All of the moieties are derived from D-glucose. The streptidine moiety is synthesized via myo-inositol, which is then oxidized at C-1 and transaminated to give scyllo-inosamine. After phosphorylation, the compound is transamidinated by arginine. The same procedure is repeated at the C-3 position. The streptose moiety is made from D-glucose via a dTDP-glucose pathway. The exact biosynthetic route for the N-methyl-L-glucosamine moiety is unknown, though the biosynthetic gene cluster have been proposed.

Reactions:
1D-myo-Inositol 3-phosphate => myo-Inositol. 1D-myo-Inositol 3-phosphate + H2O <=> myo-Inositol + Orthophosphate (R01187, EC 3.1.3.25). Catalysed by myo-inositol-1(or 4)-monophosphatase: A6B44_10255.
myo-Inositol => 2,4,6/3,5-Pentahydroxycyclohexanone. myo-Inositol + NAD+ <=> 2,4,6/3,5-Pentahydroxycyclohexanone + NADH + H+ (R01183, EC 1.1.1.18). Catalysed by myo-inositol 2-dehydrogenase / D-chiro-inositol 1-dehydrogenase: A6B44_02905.
